Pathway: ECM-receptor interaction - Penaeus monodon (black tiger shrimp)
KEGG pathway pmoo04512
Organism: Penaeus monodon (black tiger shrimp) (Eukaryotes > Animals > other Arthropods > Crustaceans)
The steps and any description are KEGG's general ones. This genome's genes are matched to them by orthology.
Class: Environmental Information Processing > Signaling molecules and interaction

Interactions and regulation (reference wiring, genes placed by orthology)
119581905 [COL2A] group (119581905 [COL2A], 119570639 [COL4A], 119571608 [COL4A], 119595265 [COL9A]) activates mys/119583785 [ITGB1]/119596599 [ITGB1].
LanB2/wb/LanA activates mys/119583785 [ITGB1]/119596599 [ITGB1].
119581905 [COL2A] group activates mys/119583785 [ITGB1]/119596599 [ITGB1].
LanB2/wb/LanA activates mys/119583785 [ITGB1]/119596599 [ITGB1].
The complex of 119586766 [FREM1_2] + 119584521 [FRAS1] activates mys/119583785 [ITGB1]/119596599 [ITGB1].
LanB2/wb/LanA activates mys/119583785 [ITGB1]/119596599 [ITGB1].
Tsp group (Tsp, 119569844 [THBS2S], 119582499 [THBS2S], 119589683 [THBS2S], 119590116 [THBS2S], 119590117 [THBS2S], 119590118 [THBS2S], 119591177 [THBS2S]) activates mys/119583785 [ITGB1]/119596599 [ITGB1].
119581905 [COL2A] group activates mys/119583785 [ITGB1]/119596599 [ITGB1].
119581905 [COL2A] group activates mys/119583785 [ITGB1]/119596599 [ITGB1].
LanB2/wb/LanA activates mys/119583785 [ITGB1]/119596599 [ITGB1].
LanB2/wb/LanA activates 119568080 [SV2]/119588698 [SV2].
119581905 [COL2A] group activates mys/119583785 [ITGB1]/119596599 [ITGB1].
119581905 [COL2A] group activates mys/119583785 [ITGB1]/119596599 [ITGB1].
LanB2/wb/LanA activates mys/119583785 [ITGB1]/119596599 [ITGB1].
LanB2/wb/LanA activates Dg.
LanB2/wb/LanA activates mys/119583785 [ITGB1]/119596599 [ITGB1].

Genes
119581905: LOW QUALITY PROTEIN: collagen alpha-1(I) chain-like [K19719]
119570639: LOW QUALITY PROTEIN: collagen alpha-2(IV) chain-like [K06237]
119571608: collagen alpha-3(IV) chain-like [K06237]
119595265: collagen alpha-1(I) chain-like [K08131]
wb (119580744): laminin subunit alpha-1-like [K05637]
LanA (119568281): laminin subunit alpha-like [K06240]
LanB2 (119591300): laminin subunit gamma-1-like [K05635]
119569844: cartilage oligomeric matrix protein-like [K04659]
Tsp (119580236): cartilage oligomeric matrix protein-like isoform X1 [K04659]
119582499: cartilage oligomeric matrix protein-like [K04659]
119589683: cartilage oligomeric matrix protein-like [K04659]
119590116: cartilage oligomeric matrix protein-like isoform X1 [K04659]
119590117: cartilage oligomeric matrix protein-like isoform X1 [K04659]
119590118: cartilage oligomeric matrix protein-like [K04659]
119591177: cartilage oligomeric matrix protein-like [K04659]
119584521: extracellular matrix protein FRAS1-like [K23379]
119586766: FRAS1-related extracellular matrix protein 2-like [K23380]
119583785: integrin beta-PS-like isoform X1 [K05719]
119596599: integrin beta-PS-like [K05719]
mys (119596928): integrin beta-PS-like isoform X1 [K05719]
119568080: synaptic vesicle glycoprotein 2C-like [K06258]
119588698: synaptic vesicle glycoprotein 2C-like [K06258]
Dg (119598259): dystroglycan-like [K06265]
